Organism: Oryza brachyantha
Source: MapMan bin assignment (PLAZA 5.0)

Genes assigned to this bin (10):
LOC102713210, OB01G39390, LOC102722808, OB07G18950, LOC102708539, OB05G15390, OB05G22280, LOC102703260, OB05G30810, OB01G38250

MapMan bin: Carbohydrate metabolism > sucrose metabolism > degradation > hexokinase
Identifier: 3.1.4.3
Parent bin: Carbohydrate metabolism > sucrose metabolism > degradation
